Ubiquinone biosynthesis in Pteruthius melanotis

Class: Cofactor biosynthesis. Proteins placed by automatic annotation (unreviewed entries).

Member: 4-hydroxybenzoate polyprenyltransferase (EC 2.5.1.39). Genes: Ubiad1 (PTEMEL_R07485, A0A852NC83)
  all-trans-decaprenyl diphosphate + 4-hydroxybenzoate = 4-hydroxy-3-(all-trans-decaprenyl)benzoate + diphosphate [RHEA:44564]
  menadiol + (2E,6E,10E)-geranylgeranyl diphosphate = menaquinol-4 + diphosphate [RHEA:74083]
Other members. Genes: Coq8a (PTEMEL_R04920, A0A852MML5), Coq9 (PTEMEL_R06870, A0A852N2D7)
